Protein modification > targeting peptide maturation > mitochondrion > MPP mitochondrial signal peptidase heterodimer
Oryza sativa ssp. japonica, MapMan bin assignment (PLAZA 5.0)

Identifier: 18.11.2.2
Parent bin: Protein modification > targeting peptide maturation > mitochondrion
Child terms with annotated genes: Protein modification > targeting peptide maturation > mitochondrion > MPP mitochondrial signal peptidase heterodimer > subunit alpha (4); Protein modification > targeting peptide maturation > mitochondrion > MPP mitochondrial signal peptidase heterodimer > subunit beta (1)

Protein modification > targeting peptide maturation > mitochondrion > MPP mitochondrial signal peptidase heterodimer > subunit alpha (4):
- LOC4327198 (mitochondrial-processing peptidase subunit alpha)
- LOC4324473 (mitochondrial-processing peptidase subunit alpha)
- LOC4339368 (mitochondrial-processing peptidase subunit alpha)
- LOC4327300 (mitochondrial-processing peptidase subunit alpha)

Protein modification > targeting peptide maturation > mitochondrion > MPP mitochondrial signal peptidase heterodimer > subunit beta (1):
- LOC4332040 (probable mitochondrial-processing peptidase subunit beta, mitochondrial)
